# Amino acid metabolism > biosynthesis > glutamate family > glutamate-derived amino acids > proline > alternative pathway

Organism: Spirodela polyrhiza
Source: MapMan bin assignment (PLAZA 5.0)

Amino acid metabolism > biosynthesis > glutamate family > glutamate-derived amino acids > proline > alternative pathway > ornithine aminotransferase (1):
- Spipo13G0042800

Identifier: 4.1.1.1.4.2
Parent bin: Amino acid metabolism > biosynthesis > glutamate family > glutamate-derived amino acids > proline
Child terms with annotated genes: Amino acid metabolism > biosynthesis > glutamate family > glutamate-derived amino acids > proline > alternative pathway > ornithine aminotransferase (1)
